MapMan bin: RNA biosynthesis > transcriptional regulation > AHL transcription factor superfamily > clade-B transcription factor (AHL)
Species: Musa acuminata
Database: MapMan bin assignment (PLAZA 5.0)
Identifier: 15.5.8.2
Parent bin: RNA biosynthesis > transcriptional regulation > AHL transcription factor superfamily

Genes assigned to this bin (25):
Ma01_g13100, Ma02_g05080, Ma02_g11650, Ma02_g22140, Ma03_g02860, Ma03_g03100, Ma03_g03520, Ma03_g16800, Ma03_g17760, Ma04_g22850, Ma04_g25830, Ma04_g33800, Ma04_g36510, Ma05_g03220, Ma05_g23050, Ma05_g26180, Ma06_g05020, Ma06_g14930, Ma07_g06590, Ma07_g22100, Ma08_g11170, Ma09_g11980, Ma10_g15500, Ma11_g03780, Ma11_g19630
